Nitrogen metabolism - Methanothermococcus okinawensis
KEGG pathway mok00910
Organism: Methanothermococcus okinawensis (Prokaryotes > Archaea > Methanobacteriota > Methanothermococcus)
The steps and any description are KEGG's general ones. This genome's genes are matched to them by orthology.
Class: Metabolism > Energy metabolism

The biological process of the nitrogen cycle is a complex interplay among different microorganisms catalyzing different reactions, where nitrogen is found in various oxidation states ranging from +5 in nitrate to -3 in ammonia. The core nitrogen cycle involves four reduction pathways and two oxidation pathways. Nitrogen fixation is the process of reducing atmospheric molecular nitrogen to ammonia, a biologically useful reduced form incorporated into amino acids and other vital compounds. The ability of fixing atmospheric nitrogen by the nitrogenase enzyme complex is present in restricted prokaryotes (diazotrophs). The other reduction pathways are assimilatory nitrate reduction and dissimilatory nitrate reduction both for conversion to ammonia, and denitrification. Denitrification is a respiration in which nitrate or nitrite is reduced as a terminal electron acceptor under low oxygen or anoxic conditions, producing gaseous nitrogen compounds (N2, NO and N2O) to the atmosphere. The two oxidation pathways are nitrification and anaerobic ammonium oxidation (anammox). Nitrification is the oxidation of ammonia (NH3) with oxygen into nitrite followed by the oxidation of nitrite into nitrate. The first step is performed by ammonia-oxidizing microorganisms (e.g., Nitrosomonas and Nitrosococcus) and the second step by nitrite-oxidizing microorganisms (e.g., Nitrobacter). Anammox is a biochemical process of oxidizing ammonium (NH4+) into dinitrogen gas (N2) using nitrite as an electron acceptor. It occurs in the anammoxosome, a membrane bound compartment inside the cytoplasm, of anammox bacteria (e.g., Planctomycetes).

## Reactions
- Nitrogen => Ammonia. 16 ATP + Nitrogen + 8 Reduced ferredoxin + 8 H+ + 16 H2O <=> 16 Orthophosphate + 16 ADP + 8 Oxidized ferredoxin + 2 Ammonia + Hydrogen (R05185, EC 1.18.6.1). Catalysed by nitrogenase molybdenum-iron protein alpha chain: Metok_1114, Metok_1117; nitrogenase iron protein NifH: Metok_0807, Metok_1120; nitrogenase molybdenum-iron protein beta chain: Metok_1113, Metok_1116.
- Ammonia => L-Glutamine. ATP + L-Glutamate + Ammonia <=> ADP + Orthophosphate + L-Glutamine (R00253, EC 6.3.1.2). Catalysed by glutamine synthetase: Metok_1129.
- CO2 => HCO3-. HCO3- + H+ <=> CO2 + H2O (R10092, EC 4.2.1.1). Catalysed by carbonic anhydrase: Metok_1222.
- Hydroxylamine => Ammonia. Ammonia + NAD+ + H2O <=> Hydroxylamine + NADH + H+ (R00143, EC 1.7.99.1). Catalysed by hydroxylamine reductase: Metok_0632.

## Modules complete in this genome
- Nitrogen fixation, nitrogen => ammonia (M00175)
